Regulon: PK14700.1 targets (part 1 of 6)
Species: Cannabis sativa
Database: PlantRegMap
Method: promoter scan with the factor's binding motif, no further support

Genes with the motif in their promoter (13959):
PK04871.1, PK16093.1_4, PK04666.1, PK00103.3_2, PK09001.2, PK14251.1, PK10639.1_2, PK25356.1, PK27070.1_97, PK26524.1_2, PK07181.1, PK14327.2, PK04033.1, PK16975.1, PK20512.1, PK28880.1_3, PK04251.1, PK09942.1_3, PK10983.30, PK11281.1_5, PK10094.1_2, PK02546.2, PK00706.1, PK16057.1_3, PK17707.1_13,
PK03024.1, PK11953.1, PK22510.1, PK17693.1, PK03807.1, PK08683.1, PK05230.1_2, PK07999.1, PK27070.1_561, PK07277.1_2, PK20982.1, PK06693.1_6, PK09858.1, PK04650.1, PK15534.1, PK02974.1, PK13831.1_2, PK01156.1_2, PK15184.1, PK06776.1, PK25914.1_3, PK18011.1, PK11572.1_2, PK13084.1, PK28840.1_2,
PK01337.1, PK17926.1_4, PK08216.1, PK24261.1, PK17819.1, PK22716.1, PK24473.1_4, PK00256.5, PK05261.4, PK09034.2, PK14506.1_8, PK18198.2_2, PK27070.1_472, PK12951.1, PK05587.1, PK00791.1, PK17613.1_3, PK20554.1_2, PK05376.1, PK05577.1_3, PK21873.2, PK12144.1_2, PK07340.1, PK19213.1_2, PK27070.1_397,
PK21739.1_2, PK19546.1_2, PK19476.1_3, PK12435.2_3, PK13139.1_4, PK24979.1_2, PK09821.2_2, PK11990.1, PK28352.1_2, PK06285.1, PK12649.1, PK27070.1_304, PK05182.1_2, PK15808.1, PK28216.1, PK26828.1, PK23863.1_2, PK06898.1_3, PK17831.2, PK25301.1, PK29683.1_2, PK03541.1_2, PK25724.1, PK09504.1_2, PK04442.2,
PK18577.1, PK20582.1_2, PK11283.1, PK18456.2, PK18537.1, PK13878.1, PK21176.1_2, PK02034.1_2, PK15704.2, PK23820.1_2, PK09834.1, PK12869.1, PK12889.1, PK08932.1, PK08565.1, PK06295.1, PK00006.1_2, PK04807.1, PK02525.1_3, PK24278.1, PK07569.2, PK24404.1_2, PK19900.1_3, PK12230.1, PK18095.1_2,
PK04380.1_3, PK07353.1, PK15260.1, PK09733.1_2, PK04474.1, PK26821.1, PK03255.1_2, PK04121.1_3, PK27372.1_2, PK28418.1_43, PK28322.1, PK04567.5_2, PK02031.3, PK17707.2_4, PK10158.3_2, PK29283.1_3, PK03744.1_3, PK07126.1_2, PK00982.1, PK15949.1_3, PK25904.1_2, PK17473.1, PK01487.1_771, PK11037.3_3, PK26257.1_2,
PK02631.1, PK01239.1_4, PK06614.4_225, PK20019.1, PK25299.1_2, PK22770.1, PK04061.1_4, PK13537.1, PK13515.1, PK02719.3_2, PK25163.1_4, PK09855.2, PK24924.1_3, PK17350.1_2, PK25365.1_2, PK17967.1_3, PK05094.2_2, PK20840.1_2, PK26989.1, PK29243.1, PK13274.1, PK07090.1, PK01696.2, PK05149.1, PK27070.1_405,
PK27070.1_233, PK01970.1_45, PK19564.1, PK03420.1, PK21004.2, PK09295.2_2, PK01719.4, PK04223.1, PK27070.1_197, PK02526.1, PK20180.1, PK07904.1, PK24988.2, PK13493.1_2, PK28692.1, PK12503.1_5, PK24681.1_5, PK22653.1, PK13857.1_2, PK07391.1_4, PK08311.1, PK07031.1, PK07377.1_2, PK23273.1, PK16617.1,
PK09047.1, PK15147.1, PK01264.1, PK11908.3_3, PK02488.2_2, PK01183.1, PK05151.1_2, PK18018.2_7, PK27081.1_2, PK10773.3, PK17641.1, PK00260.1_14, PK10831.1_2, PK24333.1, PK19130.1_4, PK09999.1, PK17112.1_4, PK16812.1, PK16241.1_3, PK01289.1, PK02791.1, PK22172.1, PK05538.2_2, PK10005.1_2, PK27204.1_2,
PK20029.1, PK29348.1, PK15857.2, PK05572.6_2, PK21602.1, PK10934.1_2, PK05225.3_2, PK24514.1, PK24599.3, PK21544.1, PK23143.1, PK05131.1_3, PK04042.7, PK06432.1, PK02943.1_2, PK06961.1_2, PK12090.1_2, PK20915.1, PK14932.1, PK21783.1_2, PK27905.1_3, PK17024.2_3, PK26616.1, PK20025.1_2, PK08466.2,
PK25630.1, PK05646.3, PK10665.1_4, PK17832.2, PK27070.1_190, PK02263.1, PK02832.1, PK26507.1, PK13646.2_2, PK26857.1, PK10199.4_2, PK20599.1_2, PK26524.1, PK09817.1, PK20435.3, PK27070.1_376, PK08443.1, PK24321.1_3, PK26134.1_2, PK07773.1, PK08218.1_2, PK24180.1_2, PK15575.2, PK29573.1, PK17092.1_3,
PK02677.1_67, PK27070.1_575, PK27070.1_422, PK16711.1_2, PK02409.1, PK08242.1, PK07568.1_3, PK11317.2, PK17832.1_2, PK03586.2_2, PK23113.1, PK03246.1_3, PK14486.1_3, PK26410.1, PK21301.1, PK24309.1, PK24454.1, PK08854.1_2, PK07674.1_2, PK24492.1, PK09275.2, PK06924.2_2, PK00634.1_4, PK16273.3, PK21441.1_2,
PK06284.1, PK05077.1_4, PK08155.1_3, PK23970.1, PK16651.1, PK14991.1, PK15602.1, PK25991.1, PK02544.1_4, PK16250.1_3, PK03912.1, PK01075.1, PK01944.1_2, PK02027.1_3, PK28687.1_2, PK08864.1, PK27976.1, PK01711.1, PK17264.1_2, PK02719.1_4, PK29419.1, PK14182.1_2, PK07760.1, PK09419.1_2, PK03105.1_3,
PK10437.1, PK27109.1_4, PK03777.2, PK03293.1, PK15010.1_2, PK03123.1_2, PK12813.1, PK02242.1, PK20670.2, PK01303.3_2, PK20669.1_2, PK20104.1_3, PK16138.3_2, PK28660.1, PK19543.1, PK08221.1_6, PK05901.1_3, PK12144.1_3, PK27063.1_3, PK17750.1_2, PK16380.1_4, PK18225.1, PK02987.2_9, PK05392.1, PK19751.1,
PK01491.6, PK29475.1_2, PK12825.1, PK10276.1_2, PK19736.1_3, PK18049.1, PK15010.1_3, PK17561.2, PK02080.1, PK16778.1, PK14985.1, PK08717.1_2, PK06568.1_6, PK27070.1_629, PK27033.1_4, PK01199.1, PK29017.1, PK04782.1_3, PK00621.1_4, PK15991.1, PK12255.3_3, PK24604.2, PK05303.4, PK12487.1, PK22014.1,
PK09248.1_5, PK27070.1_140, PK00079.1, PK00663.2_2, PK20264.1, PK19741.1_2, PK05707.4_2, PK13753.2_2, PK01487.1_328, PK15709.1, PK03489.1, PK09790.1, PK08400.1_2, PK13864.1_2, PK11707.1_2, PK26797.1, PK13549.2, PK27070.1_178, PK17814.1_3, PK09850.1_2, PK02979.3_5, PK03837.2, PK18399.1_3, PK19610.1, PK26579.1,
PK21390.1, PK11537.1, PK15342.1, PK07505.2_5, PK06040.1, PK19562.1, PK13907.1, PK01979.1, PK25596.1, PK12834.1_13, PK24520.1, PK27070.1_219, PK06136.1_2, PK06970.2, PK02487.1, PK03078.1, PK15251.1, PK28531.1, PK05192.2, PK15746.1, PK27070.1_274, PK19722.2, PK26305.1, PK12226.1_2, PK05588.3,
PK13439.1, PK12671.1, PK14622.2_2, PK25809.1_2, PK21014.1_4, PK04622.1, PK06614.4_218, PK08819.1, PK16702.3_3, PK18839.1, PK14719.1, PK19698.1_4, PK15797.1, PK01711.1_2, PK08839.1_2, PK17368.2, PK27436.1, PK12051.2, PK26830.1, PK17857.1_2, PK08861.1, PK23704.1, PK06502.1, PK09309.2_2, PK04707.1,
PK29447.1, PK07406.1_2, PK23747.1, PK17604.2, PK22986.1_6, PK10632.1, PK19414.1_4, PK13732.2_2, PK19881.1_2, PK19012.4_2, PK03744.1, PK27356.1_2, PK26233.1_2, PK24453.1, PK14517.1_2, PK00510.1, PK01970.1_37, PK09969.1_3, PK02677.7_9, PK06205.1, PK14375.1_3, PK14282.2_3, PK00500.1_2, PK26028.1, PK05754.1,
PK14872.1_5, PK12995.1_2, PK08141.1, PK14212.1, PK04695.1_2, PK15929.1_2, PK06886.1_2, PK05478.1_3, PK01495.1, PK13946.1, PK06190.1, PK10603.1_3, PK03034.1, PK24660.1_2, PK00793.1, PK17045.1_2, PK27294.1_2, PK02687.1, PK02677.2_2, PK04694.1_4, PK10459.1, PK04937.1_2, PK04330.1_3, PK07760.1_2, PK28994.1,
PK15535.1_3, PK13214.2, PK05992.1, PK14452.1, PK07734.2, PK17707.1_12, PK10162.1, PK28784.1, PK04750.1, PK16670.1, PK02189.1_2, PK10052.1_2, PK16155.1_2, PK05962.1, PK26503.1, PK20503.1_2, PK03355.1_2, PK09793.2, PK27070.1_410, PK12621.3_2, PK01153.2_2, PK02672.1_3, PK01594.2_2, PK27070.1_195, PK29619.1_2,
PK18074.1, PK21186.1_2, PK22688.1_2, PK23379.1_2, PK03307.1_4, PK05109.1_4, PK07140.1, PK29539.1_2, PK22508.1_3, PK10069.1, PK27196.1_2, PK19026.1, PK17303.1, PK17083.1_2, PK02212.1, PK27998.1_2, PK11130.1, PK15297.1, PK25875.1, PK00260.1_38, PK07733.2, PK25196.1, PK17496.1_2, PK14861.1_2, PK01972.4_3,
PK09031.2, PK07919.1, PK03024.3, PK14554.1, PK02495.1, PK13430.1, PK09414.1, PK06408.1_3, PK08572.1, PK11705.1, PK19026.2, PK07751.1_3, PK15869.1, PK24535.1_2, PK13341.1_2, PK08624.1, PK27070.1_649, PK03928.1, PK18350.1, PK13429.1, PK03319.1, PK28941.1, PK09429.1_3, PK21706.1, PK25580.1,
PK24807.1_2, PK27106.1_10, PK07956.1, PK15692.1, PK08466.1, PK27296.1, PK13667.1_3, PK09835.1, PK11779.1, PK18469.4, PK03541.1, PK14781.2, PK01508.1, PK21674.1_5, PK09674.1, PK15358.1, PK09932.1_2, PK25855.1_3, PK10997.1, PK07932.1, PK22465.1, PK27070.1_232, PK13277.1, PK04117.1, PK21339.1,
PK23722.1_3, PK15575.2_3, PK18420.1, PK27070.1_318, PK26739.1, PK09477.1, PK19010.1, PK07794.1_2, PK28126.1_3, PK04590.1, PK29456.1_6, PK04604.1, PK19243.1_2, PK12572.1_3, PK18041.1_2, PK24872.1, PK27070.1_287, PK27106.1_7, PK11975.1, PK02431.1, PK28293.1_2, PK12173.1, PK26727.1_2, PK29496.1, PK20587.1_7,
PK06895.1, PK07628.1, PK11317.1, PK01023.14_110, PK14673.1_3, PK13611.1_4, PK06040.1_2, PK04986.1_3, PK20780.1, PK05843.1_4, PK19156.1, PK07682.1_3, PK22923.1, PK26964.1, PK04385.1, PK27727.1_2, PK01773.2, PK10292.1, PK11279.1_4, PK06025.2, PK09629.1_2, PK04592.1, PK01053.1_2, PK18007.1, PK03228.3_3,
PK05081.1, PK15053.1, PK29738.1, PK15780.1, PK27561.1_3, PK16702.2_2, PK10058.2, PK27070.1_428, PK28711.1_2, PK11066.1_5, PK00108.2, PK21781.1_4, PK19800.1_2, PK07412.1, PK00702.1_3, PK22864.1_3, PK09505.1, PK01671.1_2, PK01591.2_2, PK06621.1_2, PK15658.2, PK10192.3_3, PK26633.1, PK05303.7, PK10042.3_2,
PK24266.1_2, PK21290.1_2, PK06296.1_2, PK21025.1, PK26744.1, PK21446.1_2, PK13240.1_4, PK10390.1, PK15788.1_2, PK03224.1_4, PK17920.1, PK13119.1_3, PK27070.1_389, PK03433.2_3, PK23644.2, PK03359.1, PK13954.1, PK03713.1, PK04914.1, PK11276.1_2, PK29331.1_3, PK09940.1_2, PK00502.2, PK11070.2_3, PK00450.1,
PK01100.5_3, PK19679.1, PK12044.1, PK03292.1, PK06718.1_2, PK06693.3_2, PK26805.1_4, PK06155.1, PK01624.1, PK18701.1_3, PK07740.4_2, PK28866.1, PK20621.1_3, PK08601.1_2, PK13004.1, PK17573.1, PK05912.2, PK06731.2, PK02129.4, PK07440.1, PK05387.1_2, PK03758.2, PK03439.1, PK09288.1, PK07265.1_2,
PK16591.1_3, PK10348.1_2, PK11808.2, PK20872.1_2, PK13632.6_2, PK02987.2_180, PK09478.2, PK17006.1, PK08932.1_2, PK23853.1_2, PK07087.1, PK19775.1_3, PK03655.2_2, PK18301.1, PK00260.1_132, PK25367.1_2, PK08181.1, PK23349.1, PK21942.1, PK03568.1_2, PK25667.1, PK10058.1_2, PK26600.1_2, PK25782.1, PK01448.1_3,
PK00511.1, PK20526.1_2, PK04456.1_3, PK27106.1_5, PK02987.4_225, PK29368.1, PK27070.1_390, PK27574.1, PK27444.1, PK19874.1, PK16902.1_3, PK27070.1_648, PK08691.1_36, PK25715.1, PK14327.4, PK20645.1, PK07569.1, PK16033.1_2, PK06275.2_2, PK05628.1_2, PK13490.2_2, PK10058.1, PK11593.2, PK08376.1, PK01291.1,
PK03541.3_4, PK27070.1_504, PK08645.1, PK18243.1, PK15324.2, PK17495.3, PK07074.1, PK11512.1, PK01265.2, PK27408.1, PK13014.1, PK01023.14_146, PK12457.1_2, PK09269.1_3, PK02488.2_3, PK08604.1, PK14595.1, PK17362.1_2, PK08954.1_2, PK14869.1_2, PK14046.1_3, PK00949.1, PK11691.1_4, PK04593.1, PK28591.1,
PK02987.4_163, PK10959.1_2, PK23060.1_2, PK17909.1_2, PK10021.1, PK23589.1, PK07505.2_6, PK02823.1_2, PK25560.1, PK27280.1_2, PK19309.1_3, PK07464.1_2, PK20223.1, PK24723.1_2, PK11763.1_2, PK09555.1, PK07490.1, PK27070.1_448, PK23459.1_3, PK23124.1, PK14971.1, PK18609.1, PK18145.1_2, PK27070.1_331, PK05843.3,
PK04918.1_4, PK00472.1_3, PK27704.1, PK01862.1_2, PK12694.1_3, PK01774.1_3, PK27070.1_588, PK25356.1_2, PK23523.2, PK13059.1, PK24564.1, PK00855.1_3, PK24896.1, PK18844.1, PK24804.1, PK24382.2, PK06138.1, PK10103.1_3, PK18564.1, PK21934.1_2, PK08000.1, PK16143.1, PK17561.1, PK10344.1_4, PK02231.1_3,
PK09007.1_3, PK00234.1_2, PK08487.1_2, PK08099.2, PK27070.1_317, PK20642.2_2, PK09119.1, PK06915.2_2, PK15492.2, PK19321.3, PK00831.5_2, PK12435.2_2, PK06393.1, PK18587.1_6, PK11222.1, PK27070.1_66, PK10384.1, PK24365.1_2, PK07442.1_2, PK17807.1_2, PK05864.2, PK02105.1, PK14273.1_2, PK14175.2, PK13078.1,
PK08035.1, PK00427.1_2, PK05061.1, PK12011.3_2, PK21629.1_2, PK02286.1_3, PK18134.1, PK16419.1, PK00187.1, PK04205.1, PK11955.1, PK27070.1_79, PK09392.2, PK03655.1_2, PK14107.1_4, PK16501.1, PK09036.1_2, PK13825.1, PK14491.1, PK06179.1_3, PK04667.2, PK00692.1, PK27537.1_2, PK15835.1, PK11388.1,
PK09135.1_2, PK23388.1, PK12508.1, PK04950.1, PK27070.1_319, PK10755.1, PK08953.1, PK05329.2_2, PK23429.1, PK28447.1_4, PK27073.1_2, PK27070.1_562, PK21803.1_3, PK17507.6_3, PK28755.1, PK25373.1, PK14315.1_2, PK20312.1, PK17917.1, PK00730.1, PK22837.1, PK09718.1_3, PK23412.1, PK08342.1_2, PK27804.1,
PK13761.1_3, PK18797.2_4, PK00495.2, PK03645.1_2, PK00713.1_3, PK14682.1_2, PK09836.1_3, PK26996.1, PK08519.1, PK13158.1, PK01845.2, PK11656.1, PK02454.3, PK27070.1_112, PK04310.1, PK16211.1, PK06514.1_2, PK19370.1_2, PK29568.1_2, PK21836.1, PK28678.1, PK27639.1, PK14407.1_2, PK15182.1, PK09166.1_2,
PK02618.1_4, PK27721.1, PK20927.1_3, PK25941.1_2, PK17335.1, PK16116.1_2, PK18492.1_2, PK04288.1_3, PK00268.2, PK05851.2, PK09648.1, PK27608.1_5, PK09917.1_2, PK02089.1, PK27070.1_255, PK01183.1_2, PK14301.1, PK09137.1, PK29526.1, PK11732.1, PK16272.1, PK02677.2_92, PK24578.1, PK29260.1_2, PK10239.1_4,
PK05092.1_4, PK00861.2_2, PK20368.1_2, PK28930.1_2, PK07049.2_2, PK21844.1_2, PK06645.1, PK21824.1_2, PK09326.3, PK13119.1, PK03486.1, PK09135.1, PK04432.3_3, PK27070.1_464, PK26605.2, PK19236.1_4, PK11283.2, PK21017.1, PK24161.1, PK04434.1, PK23303.1, PK03837.5, PK03863.1, PK18359.1, PK23717.1,
PK29075.1, PK29518.3, PK05361.1_2, PK19487.1_2, PK05537.1_2, PK26544.1, PK27070.1_224, PK24207.1, PK02677.2_53, PK06376.1_4, PK05722.1_2, PK12216.1, PK01023.4_13, PK25379.1_2, PK06615.1_3, PK19794.1, PK00344.2_2, PK00405.1_2, PK19493.2, PK15978.3_2, PK05387.1, PK27070.1_145, PK12607.1, PK09793.1_3, PK01028.14,
PK14695.1, PK16426.1, PK26517.1, PK13331.1_6, PK17195.1_2, PK01194.1_3, PK22016.1, PK27070.1_644, PK13143.1_2, PK05115.1, PK16878.1_3, PK27070.1_303, PK07532.1_3, PK21853.1_4, PK11555.2, PK02350.2_2, PK15825.1, PK19309.1_2, PK26815.1, PK22256.1_2, PK27070.1_532, PK01955.1, PK08290.1_6, PK27070.1_169, PK05672.2,
PK16421.12, PK29380.1_2, PK08842.2, PK06261.1_3, PK29023.1, PK06172.1_3, PK12987.1, PK27999.1, PK29141.1_2, PK02286.1_2, PK27070.1_256, PK11808.2_2, PK02709.1_3, PK18531.1, PK14782.2, PK09765.1, PK29222.1_3, PK17869.1_2, PK22430.1_3, PK06964.1_3, PK18198.2, PK03456.1, PK04336.1, PK04568.1_3, PK24316.1,
PK06424.1_2, PK27025.1_4, PK06915.1_2, PK08020.1, PK23179.1, PK25073.1, PK16435.1, PK09374.1, PK16091.1_2, PK16816.1, PK00402.1, PK08693.1, PK19911.1_4, PK24157.2, PK16278.1_3, PK18952.1, PK08854.1_3, PK22009.1_2, PK29032.1, PK15942.1_2, PK00730.1_2, PK02393.4, PK22158.1_2, PK08887.1, PK18858.1_3,
PK18022.2, PK03913.1_3, PK02987.4_21, PK15181.1_2, PK27070.1_189, PK26266.1, PK20595.1, PK24107.2, PK06908.1_2, PK17682.1, PK14581.2_3, PK10606.2, PK26360.1, PK10618.1_3, PK20716.1, PK11299.1_2, PK00007.2, PK27070.1_58, PK18878.1_5, PK01848.1_3, PK08985.1_2, PK27070.1_587, PK07489.1_3, PK19032.1_3, PK12562.1_5,
PK22839.1, PK19173.3_16, PK17898.1_5, PK01389.1, PK22839.1_3, PK09792.2, PK04898.1_2, PK06892.2_2, PK12956.3, PK16977.1_4, PK24354.1, PK17502.3, PK23907.1, PK05816.1_8, PK01970.3_9, PK19640.2, PK07940.1_2, PK02694.1_4, PK10508.1_2, PK26448.1, PK04710.1, PK00512.1, PK21793.1, PK11568.1_3, PK02601.4,
PK27070.1_77, PK06846.1, PK07623.1_2, PK21558.1_3, PK04394.1, PK22036.1_2, PK29327.1, PK12656.1, PK19478.1_2, PK12347.1, PK09611.3, PK12435.1_2, PK28154.1_2, PK00369.1_4, PK22260.1_2, PK10874.1, PK02723.3, PK14756.2_5, PK04410.1_2, PK22673.1_3, PK07592.2_5, PK10763.1, PK10304.1, PK13346.1_3, PK27070.1_611,
PK09364.1, PK03450.1_4, PK04702.1_44, PK28409.1, PK02979.2_3, PK08973.1_2, PK04314.1_4, PK09545.2, PK15019.1_2, PK11860.1_9, PK00626.1, PK08632.1, PK04577.1_2, PK09419.1, PK07599.1, PK29857.1, PK15859.1, PK05574.2_3, PK02074.1, PK07979.1_4, PK03451.1, PK04546.1, PK24069.1, PK17759.1, PK15369.2,
PK04393.1, PK14851.1_4, PK07197.1_2, PK06342.4, PK26630.1, PK02667.1_4, PK09093.1, PK26898.1, PK12218.3, PK01226.1, PK17473.1_2, PK08142.1_2, PK00709.1, PK09520.2, PK25381.2, PK00049.1_2, PK06054.2_3, PK01166.4, PK21310.1, PK25203.1_2, PK18183.2, PK23977.1, PK09040.4, PK23406.1, PK21238.1,
PK14295.1, PK02677.4_3, PK19145.2_8, PK17973.1_2, PK11190.1, PK01037.1_2, PK21808.1, PK09815.1_2, PK22420.1_2, PK21437.1, PK25759.1_2, PK18166.1_3, PK15181.1, PK14753.1_3, PK27070.1_116, PK18312.1_2, PK02401.1, PK18694.1, PK05340.1, PK00182.1_3, PK23119.1_3, PK00172.1, PK11724.1_4, PK10130.1, PK14330.1_2,
PK20857.1, PK07776.1, PK27070.1_626, PK29652.1_2, PK17541.1_3, PK12724.1_4, PK05251.1_5, PK07464.1_3, PK26951.1, PK16792.1_2, PK04742.2_6, PK16250.4_4, PK09648.1_2, PK09185.1_2, PK02639.1, PK15999.1, PK01078.1, PK20617.1_3, PK19628.1_3, PK00861.1_3, PK04480.2, PK02496.5_2, PK06824.2, PK25527.1_2, PK00502.1_3,
PK10125.1, PK24014.1_5, PK22660.2_2, PK25382.1_2, PK04117.2_4, PK27388.1, PK05233.2_3, PK17861.1, PK20504.1, PK15376.1_2, PK04702.1_31, PK28735.1, PK29500.1, PK10620.21, PK18430.1_3, PK05272.1_4, PK09992.1, PK18190.1_2, PK01958.2_2, PK25030.1, PK04016.1_2, PK08553.3, PK00010.1, PK25826.1_2, PK11355.1_6,
PK01297.2_2, PK05303.5, PK26745.1, PK25014.1_3, PK00579.1_2, PK25737.1_5, PK12864.1_2, PK25152.1, PK15659.1, PK13070.1_3, PK06930.3, PK11717.1_3, PK00315.1_3, PK10122.2_2, PK26928.1_2, PK02982.1_2, PK29720.1, PK29276.1, PK20919.1, PK28582.1_3, PK13064.3_2, PK08690.1, PK10037.1_2, PK23668.1, PK25765.1,
PK08769.1, PK01996.1_3, PK15703.1_3, PK07095.1, PK12275.2, PK04955.2, PK14089.1_3, PK04330.1_2, PK29216.1, PK13764.2, PK16186.1, PK01789.1, PK24967.1, PK12097.1, PK09452.1, PK17366.1, PK17387.1, PK01467.1, PK05305.1_2, PK05094.3_2, PK11568.1, PK01734.2_2, PK27070.1_557, PK18600.1_4, PK27136.1_2,
PK11087.1, PK23924.1_3, PK28598.1_3, PK01554.1_4, PK23800.1_3, PK10684.1, PK10978.1, PK26775.1_3, PK06224.1_2, PK02239.1_5, PK05314.1, PK15146.1_2, PK14658.1_2, PK05309.1_3, PK11192.1, PK03664.1_4, PK25871.1, PK29864.1_3, PK25188.1_2, PK06490.1_2, PK18102.1, PK06054.2_4, PK27141.1, PK00834.1_3, PK00529.1,
PK27070.1_43, PK12910.1_2, PK24339.1, PK22663.1_2, PK02007.1_8, PK01594.1, PK09237.1, PK04206.1, PK00305.1_4, PK22684.1_3, PK12268.1_4, PK06693.2_7, PK08464.2, PK08745.2, PK09494.1_2, PK21494.1, PK25499.1, PK00494.1_2, PK15982.1, PK10831.1, PK01631.1_2, PK02336.1_2, PK23322.1_2, PK08731.1, PK12090.1,
PK28989.1_4, PK27070.1_394, PK02037.3, PK16740.1, PK27070.1_571, PK07411.1_2, PK14805.1_2, PK24505.1, PK00077.1_3, PK13015.1, PK14872.1_3, PK08709.2, PK23190.1_2, PK00886.2, PK01146.2, PK28259.1_2, PK21703.1_2, PK13983.1, PK28755.1_3, PK07706.3_2, PK23521.1_2, PK04091.1_5, PK07353.1_3, PK00434.1_2, PK10620.21_2,
PK19397.1_3, PK07301.3, PK12111.2, PK05559.1_4, PK12179.1_5, PK29799.1, PK29783.1, PK05860.2_2, PK06989.1_2, PK21607.1, PK14629.1_3, PK02542.1_18, PK01392.1, PK06320.1, PK25249.1, PK05727.2, PK18372.1, PK29340.1, PK18903.1_5, PK28022.1, PK27070.1_632, PK28570.1, PK15286.1_2, PK09034.1, PK03403.1_4,
PK08583.1, PK14990.1, PK27070.1_527, PK29245.1_3, PK10770.1_2, PK16761.2_3, PK13829.1, PK27493.1, PK09489.1_2, PK05074.1, PK16128.1, PK19895.2_2, PK10377.4, PK15678.1, PK06536.1_9, PK13539.1, PK27368.1_3, PK09322.1, PK24888.1_4, PK18464.1, PK18709.1_2, PK25086.1, PK03454.3_2, PK27070.1_129, PK18749.1_3,
PK01838.1, PK21511.1, PK13502.1, PK28719.1, PK15688.1_2, PK14084.1, PK17369.9_14, PK12376.1_2, PK04141.1, PK20278.1, PK07193.1, PK25473.1, PK06798.2, PK24021.1_2, PK28862.1, PK18828.1_3, PK27900.1, PK27070.1_102, PK23714.1, PK11749.1, PK03541.5_2, PK03991.1, PK12308.2_2, PK14663.1_4, PK19890.1,
PK24914.1, PK08071.1, PK05417.1_4, PK02129.1, PK29045.1, PK00502.1_2, PK15165.1, PK12974.1_2, PK16930.1, PK00876.7, PK11145.1_3, PK05752.1_2, PK21724.1_6, PK22424.1, PK09646.1, PK01062.1, PK06397.1_4, PK27070.1_14, PK12151.2, PK23239.1, PK01673.3_2, PK09744.1_4, PK00534.1, PK03100.2_3, PK17045.1,
PK08814.1_4, PK21259.1_2, PK01842.1_2, PK08102.1, PK15393.1, PK21487.1, PK13585.1_2, PK05138.1, PK00185.2, PK10292.3_2, PK18818.1, PK02052.7_2, PK18402.1_3, PK29054.1_2, PK03135.1_2, PK04586.1_2, PK03114.1_4, PK06511.4, PK06850.1_2, PK02990.5, PK09935.1_3, PK06369.1, PK23211.1_2, PK07124.2_2, PK22168.1,
PK05984.4, PK21242.1, PK11037.2_3, PK09629.1, PK14177.2, PK09203.1, PK06266.1, PK01491.5, PK13941.1, PK04910.1_5, PK16353.1, PK16751.1, PK07440.2, PK02306.2_2, PK18738.1, PK27070.1_521, PK29603.1_2, PK27106.1_8, PK16530.2, PK03650.1, PK02638.1_2, PK16250.1_2, PK11789.1, PK12218.1_4, PK24792.1,
PK18424.3_7, PK24726.1_2, PK00207.2, PK22903.1_3, PK14391.1, PK29222.1, PK02598.1_2, PK22458.1_5, PK07700.1_4, PK11070.1_4, PK05272.1_16, PK17442.2, PK14825.2, PK09619.1, PK03079.1_2, PK04914.1_3, PK11453.1, PK21259.2, PK02931.1_6, PK18785.1_5, PK01763.1_2, PK06345.1_2, PK14451.2, PK14917.1, PK28776.1_2,
PK28965.1_3, PK27432.1, PK15133.1, PK24713.1_2, PK03450.1_2, PK11965.2_3, PK02910.1_3, PK27662.2_2, PK09598.1, PK09057.1_2, PK14327.1_2, PK27145.1, PK25437.1, PK15047.1_3, PK17433.1, PK25305.1_2, PK24591.1_4, PK13419.1, PK01826.1_2, PK06779.3, PK10718.2_2, PK10836.1_2, PK06106.1_2, PK04558.1, PK22268.1,
PK08426.1, PK21684.1_2, PK27003.1, PK10509.1, PK14997.1_2, PK13121.1_2, PK20526.2, PK27070.1_614, PK12132.3, PK07615.2, PK00077.2, PK12024.1_2, PK28418.1_37, PK03972.1, PK20658.1, PK12255.1_2, PK26169.1_2, PK15064.1_2, PK05359.1, PK20720.3, PK20619.1_2, PK18701.1_4, PK08463.1_2, PK10320.1, PK27070.1_273,
PK27070.1_563, PK27106.1_13, PK14673.1_6, PK26652.1_2, PK25894.1_2, PK00819.1_2, PK06275.2, PK03041.2_4, PK06077.2, PK02709.2, PK16231.1_3, PK27368.1, PK16897.5, PK12959.1, PK18960.2, PK21695.1, PK20766.1, PK02037.5, PK12311.1_3, PK12784.1, PK26906.1_2, PK12048.2_2, PK08909.1_2, PK09923.1, PK23222.1_2,
PK10052.3, PK21118.1_3, PK14940.1_2, PK12456.1, PK01792.1, PK14373.1, PK21429.1, PK15209.1, PK22267.1, PK06546.1, PK03735.2, PK11596.1, PK04266.1_2, PK17117.1, PK09318.2_2, PK21467.1, PK19915.1_2, PK05509.1_2, PK23644.2_2, PK26119.1_4, PK00868.1, PK25412.1, PK05262.1, PK08310.2, PK27070.1_511,
PK01403.1, PK13366.2_2, PK12439.2, PK24366.1_2, PK10742.1, PK11767.1, PK01641.1_5, PK26203.1, PK20339.1, PK06739.1_3, PK03768.1, PK15213.1_3, PK07473.1, PK17117.1_2, PK25155.1_4, PK06544.2, PK00166.2_2, PK24313.1, PK01037.2_2, PK13974.1_2, PK23779.1_5, PK26070.1_2, PK18782.1, PK10890.1_2, PK19457.2,
PK05198.1, PK22782.1_2, PK11702.1, PK06225.2, PK21427.1, PK07474.1, PK10608.2_2, PK26940.1_2, PK10103.2, PK29055.1, PK14756.5_4, PK03176.1, PK27903.1, PK00576.1, PK03563.1, PK17235.1, PK11070.1_6, PK04876.2, PK21883.1, PK11258.1, PK09275.2_2, PK07946.1_4, PK21115.1_2, PK01023.14_143, PK18148.1,
PK26284.1, PK23971.1, PK25897.1_2, PK01007.1, PK15033.1_3, PK27070.1_431, PK18188.1, PK04442.1, PK01817.1_3, PK23064.2_2, PK27070.1_481, PK06959.1, PK27414.1, PK02512.1, PK02977.3, PK21232.1_2, PK23812.1_2, PK27662.2, PK07049.1_2, PK03937.1, PK28717.1, PK25625.1_2, PK13612.1_2, PK26453.1, PK05062.1,
PK26765.1_2, PK02530.2_5, PK10200.1, PK20543.1, PK18775.1_2, PK16486.1_6, PK18434.1_5, PK03107.3_4, PK24695.1_3, PK07560.2_2, PK12343.1, PK13532.2_4, PK27070.1_345, PK22389.2_2, PK09508.2, PK16315.1_2, PK22660.1_3, PK23119.1_4, PK20271.1, PK05228.2, PK07509.1, PK24988.1, PK17864.1, PK11911.1_3, PK14497.1,
PK14643.2_2, PK22573.1_4, PK11273.1, PK14069.1_8, PK14069.1_7, PK08865.1_3, PK20103.1, PK27654.1, PK11905.1_4, PK16959.1, PK10880.1, PK14266.2_2, PK10623.1, PK26394.1, PK05767.1_3, PK00975.1_2, PK06452.1, PK08448.2_2, PK04554.3, PK09326.3_5, PK28103.1, PK09722.1_3, PK14253.2, PK18081.1_2, PK21193.1,
PK11825.1_2, PK04161.1, PK28197.1_2, PK27070.1_531, PK03789.1, PK15839.1_2, PK19668.1, PK17020.1_4, PK15829.1_4, PK10311.1, PK25394.1_6, PK06643.1_2, PK28568.1, PK21197.1_2, PK00463.1, PK09832.2, PK11966.1, PK16615.1_4, PK22414.1, PK25281.1, PK26639.1_3, PK02697.2_4, PK00015.1, PK24873.1_2, PK01904.3,
PK10042.1_2, PK22670.1_2, PK28076.1, PK06286.2, PK00749.1, PK25985.1, PK01616.2_2, PK04016.4, PK10653.1_2, PK18018.2_3, PK15148.1, PK02789.1_2, PK08473.1_3, PK00569.1, PK14275.1, PK02394.1, PK09722.1_2, PK12759.1_2, PK22082.1, PK15825.1_2, PK05230.1, PK24361.1, PK12631.4, PK23178.1_3, PK16077.1,
PK10548.1_2, PK00369.1_6, PK14386.1_2, PK26812.1_2, PK12929.1_2, PK21982.1, PK27070.1_173, PK04085.1, PK12631.3, PK01171.5, PK26645.1, PK25337.1_3, PK20629.1_4, PK16824.1, PK25203.1, PK26758.1, PK13084.1_2, PK27538.1_3, PK05533.1_2, PK02439.1, PK02235.1_3, PK13935.1_4, PK14278.5, PK29702.1, PK11227.1,
PK09454.1, PK26031.1, PK05510.1, PK22432.1, PK27070.1_259, PK00486.1, PK20582.1, PK20040.1_4, PK25807.1, PK06974.1_4, PK27260.1, PK27070.1_283, PK24647.2_2, PK00440.1_3, PK20205.1, PK06950.2, PK27935.1, PK10986.2, PK29842.1, PK20063.1, PK03121.1, PK11908.4, PK07222.1_2, PK03104.1_3, PK25704.1,
PK27106.1_16, PK27070.1_391, PK13217.1, PK03967.1, PK07894.1_6, PK15910.1, PK12614.1_2, PK02113.1_2, PK13632.2, PK03630.1_4, PK09989.1_4, PK27070.1_215, PK27025.1, PK01501.1, PK06861.1, PK06377.1, PK20597.1_6, PK01768.1_2, PK06533.1_2, PK15543.1, PK15179.1_2, PK16702.3, PK21069.1, PK02073.2, PK18320.1,
PK16895.1_5, PK03414.1, PK02677.2_41, PK00299.1, PK11374.1_2, PK08734.1, PK00950.2, PK08007.1_2, PK12011.1, PK20188.1, PK24688.1, PK05466.1_4, PK02618.1_3, PK03316.1_2, PK25147.1, PK15337.1, PK25567.1, PK01256.1_3, PK01543.1_3, PK15834.1_2, PK13953.1_2, PK08872.1, PK04061.1_5, PK13577.1, PK17322.1,
PK01145.2_2, PK02681.1, PK10214.1_2, PK17024.3_2, PK12700.1_2, PK29574.1, PK17905.1, PK26843.1, PK23803.1_2, PK01300.2, PK24051.3, PK27070.1_415, PK28088.1, PK01670.1, PK08691.1_29, PK06712.1, PK26733.1_2, PK21259.1, PK08094.1, PK03185.1_5, PK17048.1, PK16985.1_4, PK22647.1, PK28397.1, PK00751.1,
PK27070.1_628, PK27346.1_3, PK05919.1_2, PK10983.32, PK02592.1_2, PK24368.3, PK18018.2_4, PK14396.1, PK12818.1_8, PK27070.1_99, PK06129.4_3, PK13732.1, PK06986.2, PK17996.1_3, PK11855.1, PK01228.3_4, PK08465.1, PK09008.1_3, PK11282.1, PK13994.1, PK09820.1_3, PK01023.14_66, PK16902.1_2, PK22762.1, PK15213.1_2,
PK07396.1, PK05171.1_3, PK24004.1, PK01088.1_2, PK28659.1, PK00778.2, PK04277.1, PK26057.1, PK24844.1_2, PK04103.1_2, PK22767.1, PK25801.1, PK11014.1_2, PK10992.2_2, PK04439.1, PK04318.1_2, PK27070.1_293, PK09001.1_4, PK00555.2_3, PK14766.1_3, PK29362.1_2, PK00580.1, PK18124.1_2, PK20789.1_2, PK12520.2_2,
PK00620.1_2, PK27070.1_235, PK07601.1_2, PK23010.1, PK01927.1_5, PK19765.1_2, PK05509.1, PK15730.1, PK06376.1, PK17214.2_2, PK23110.1_3, PK00049.1_3, PK03736.3, PK27132.1, PK00848.1, PK21520.1_4, PK23496.1_2, PK04050.1, PK00159.1_4, PK18222.1_3, PK17819.1_2, PK05447.1, PK01329.1_3, PK04490.2, PK09508.1,
PK20173.2_3, PK16060.2_2, PK19862.1, PK18530.1, PK27496.1_2, PK27070.1_72, PK16177.1_3, PK05400.8, PK17007.2, PK05880.1, PK03374.3, PK10620.15, PK17510.1_2, PK26194.1, PK01941.1, PK27574.1_2, PK01487.1_155, PK28557.2_2, PK23387.1_3, PK06397.1, PK10685.2_2, PK28294.1, PK13960.1_2, PK13541.1, PK08981.1_3,
PK25305.1_3, PK10459.1_2, PK07029.1_2, PK11783.1, PK13406.1_2, PK20698.1_2, PK05272.1_20, PK28609.1_2, PK17116.1_2, PK09070.2, PK09727.1, PK05106.1_3, PK03859.1_3, PK12132.14, PK28395.1, PK05170.1, PK10399.1, PK13136.7, PK04929.1_3, PK05901.2_2, PK00498.1_2, PK03815.1, PK27070.1_220, PK01625.1, PK13617.1,
PK03346.2, PK27070.1_15, PK07681.1_2, PK22830.1_2, PK03721.1, PK08360.2_2, PK29694.1, PK07842.1_3, PK10986.1_2, PK24552.1, PK26494.1_4, PK27141.1_3, PK19936.1, PK26462.1, PK12404.1_4, PK06957.2, PK00702.12, PK18604.1_3, PK11018.1_29, PK20455.1_2, PK10912.2, PK27146.1, PK12796.3, PK02677.2_103, PK27533.1,
PK24169.1, PK04989.1_2, PK03744.3, PK00785.2_2, PK27070.1_526, PK10042.2, PK08443.2, PK01970.3_19, PK01228.6_2, PK13455.2, PK09104.3, PK29140.1, PK02282.1_2, PK10382.1, PK03445.1, PK14700.4, PK00882.1_2, PK12991.1_2, PK00893.1, PK04610.2_2, PK27149.1, PK09172.1, PK05182.1, PK12152.1_3, PK19717.1,
PK16185.1, PK15448.1, PK23292.1_2, PK16615.2_2, PK12048.2_4, PK25973.1_2, PK07430.1_2, PK10042.1, PK16250.4_6, PK10103.1, PK15823.1_2, PK29157.1_5, PK27435.1, PK16062.1, PK16400.1, PK26583.1, PK17443.1, PK10517.1_3, PK21068.1, PK29327.1_3, PK05259.2, PK08115.1, PK24803.1_3, PK00124.1_2, PK07894.1_3,
PK15210.1_3, PK21873.1_2, PK16299.1_23, PK04687.1, PK02575.1, PK03053.2, PK14137.1_2, PK05996.1_4, PK07740.3_2, PK16436.1_2, PK10899.1, PK05379.1_5, PK09611.1_2, PK02143.1, PK25561.1, PK00039.23, PK09178.2, PK24687.1, PK28683.1_2, PK27730.1, PK00851.1, PK25585.1, PK15964.1_3, PK10508.2, PK25837.1_2,
PK10045.1_2, PK15244.1, PK18744.1, PK17707.1_7, PK14230.1, PK27070.1_583, PK02677.2_58, PK00655.1_2, PK21270.1, PK12041.1_3, PK06068.1_3, PK10836.8_3, PK13064.1_3, PK05376.2, PK19224.1, PK04847.1_2, PK27678.1, PK21150.1_3, PK17978.1_2, PK05502.2, PK00947.1_2, PK27777.1_3, PK02941.1, PK07279.1_4, PK25691.1_4,
PK00197.1_2, PK28780.1_2, PK05294.1_2, PK15069.1, PK02677.2_36, PK20949.3, PK04016.3_3, PK25949.1, PK21377.1, PK28397.1_2, PK20391.1_4, PK07946.2, PK00994.1_2, PK03952.1_3, PK24613.1_2, PK04122.1, PK10638.1_5, PK11617.3, PK02233.1_2, PK00610.3_2, PK11509.1_2, PK00736.2_3, PK13205.1_3, PK23005.1_2, PK06270.1_3,
PK24986.1, PK02714.1_2, PK24097.1_2, PK00869.1, PK27472.1, PK14994.1_4, PK03855.1_3, PK28516.1_3, PK21698.1_8, PK13402.1, PK06064.2_2, PK01560.8, PK18426.1, PK10838.1, PK20868.1, PK09096.1_2, PK01840.1_3, PK08837.2, PK21740.1_3, PK24525.1, PK04941.1_4, PK24613.1_3, PK18908.1, PK17692.1, PK04061.2_4,
PK15637.1, PK23659.1_2, PK19188.1_2, PK05595.1, PK23558.1, PK26554.1_4, PK24023.1, PK04896.1_2, PK09387.1, PK13765.1_2, PK07393.2_2, PK01273.1, PK22418.1_2, PK05396.1_2, PK16854.1_3, PK26485.1, PK09686.1_4, PK21970.1, PK20950.2, PK29602.1, PK18351.1, PK14558.1, PK27070.1_214, PK25289.1_2, PK27137.1,
PK02106.1_2, PK22088.2_2, PK06418.1, PK17116.1_3, PK11705.1_2, PK27327.1, PK03606.1, PK14802.1, PK26481.1, PK23002.1, PK07942.1_2, PK03422.1, PK12471.1, PK21632.1_3, PK21144.2, PK28858.1_2, PK13401.1, PK09683.1, PK03887.1, PK10617.1_2, PK21365.1_9, PK07156.1_2, PK13917.1, PK15369.1_3, PK27070.1_385
